PK15579.1 targets (part 1 of 4)
Cannabis sativa, PlantRegMap

Method: promoter scan with the factor's binding motif, no further support

Genes with the motif in their promoter (9461):
PK00001.1, PK00003.1, PK00005.1, PK00006.1, PK00011.1, PK00011.1_2, PK00011.2_3, PK00011.2_5, PK00013.2, PK00013.2_2, PK00014.1, PK00018.1, PK00029.1, PK00033.1, PK00035.1, PK00039.14, PK00039.15, PK00039.4, PK00039.9, PK00043.1_3, PK00043.1_5, PK00045.1, PK00053.1_2, PK00055.2, PK00055.2_2,
PK00056.1_4, PK00056.1_5, PK00062.1, PK00068.1, PK00072.1_3, PK00073.1, PK00083.1, PK00084.1, PK00084.2, PK00085.1, PK00087.1_3, PK00089.1, PK00089.3, PK00090.1, PK00091.2_2, PK00091.4, PK00091.4_2, PK00092.1, PK00094.1_2, PK00094.1_3, PK00094.2, PK00101.1, PK00101.1_2, PK00101.2, PK00103.2,
PK00103.3, PK00104.2_3, PK00116.1_2, PK00120.2, PK00120.3, PK00124.1, PK00124.1_2, PK00127.1, PK00130.1_3, PK00134.1_3, PK00135.1, PK00136.1_4, PK00136.4_2, PK00137.1, PK00138.2, PK00138.2_2, PK00139.1_3, PK00143.1_5, PK00149.1_3, PK00158.4, PK00164.1_2, PK00164.1_3, PK00169.1, PK00169.1_2, PK00169.1_3,
PK00177.1, PK00181.1, PK00187.1_2, PK00187.1_5, PK00189.1, PK00189.1_2, PK00189.1_3, PK00189.2, PK00193.1_2, PK00193.2_2, PK00197.1_2, PK00197.1_3, PK00198.1, PK00201.1, PK00202.1, PK00202.6, PK00206.1, PK00206.1_2, PK00207.1_2, PK00211.2_2, PK00211.2_3, PK00216.2, PK00216.2_2, PK00222.1, PK00222.1_2,
PK00228.5, PK00228.7, PK00228.7_2, PK00229.1, PK00234.3, PK00236.1_6, PK00238.2_3, PK00239.1_2, PK00244.1_2, PK00244.1_3, PK00244.1_5, PK00244.1_6, PK00244.1_9, PK00244.2, PK00244.2_2, PK00244.2_3, PK00249.1, PK00249.4, PK00253.1, PK00254.1, PK00254.1_2, PK00256.3, PK00256.4, PK00256.5, PK00256.5_2,
PK00256.7, PK00256.7_2, PK00257.1, PK00259.1, PK00260.1_100, PK00260.1_128, PK00260.1_13, PK00260.1_135, PK00260.1_149, PK00260.1_151, PK00260.1_158, PK00260.1_185, PK00260.1_187, PK00260.1_2, PK00260.1_28, PK00260.1_46, PK00260.1_61, PK00260.1_62, PK00260.1_91, PK00260.1_96, PK00261.9, PK00263.1_2, PK00268.2, PK00269.1_2, PK00270.1,
PK00271.1_3, PK00271.1_5, PK00271.1_6, PK00275.4, PK00276.1, PK00281.1_3, PK00285.1_2, PK00285.2_2, PK00286.1_3, PK00289.1_2, PK00289.1_3, PK00291.1, PK00291.2, PK00291.3, PK00291.4, PK00292.1, PK00296.1_2, PK00297.1, PK00300.1_5, PK00305.2, PK00307.1, PK00312.1_3, PK00313.1, PK00322.1, PK00322.2,
PK00326.1_2, PK00327.2, PK00333.1, PK00336.1, PK00338.1, PK00338.1_3, PK00342.1, PK00343.1, PK00344.1_2, PK00344.2_2, PK00345.1, PK00345.4_3, PK00348.1_5, PK00355.1_2, PK00356.1, PK00365.1_2, PK00367.1_3, PK00369.1_4, PK00369.2, PK00373.1, PK00374.2_2, PK00375.1, PK00376.1, PK00382.1, PK00394.1,
PK00394.1_2, PK00404.1_3, PK00405.1_3, PK00406.1, PK00406.2, PK00407.1_2, PK00407.1_3, PK00416.1, PK00416.1_2, PK00421.1, PK00421.1_2, PK00424.1_2, PK00424.1_3, PK00433.1_2, PK00434.1_2, PK00437.1, PK00446.2, PK00454.1, PK00454.1_2, PK00454.2, PK00454.2_2, PK00456.1, PK00460.1, PK00470.2, PK00476.1,
PK00484.1, PK00484.2, PK00486.1, PK00489.1_2, PK00490.1, PK00490.1_20, PK00494.2_2, PK00496.1, PK00497.1, PK00497.1_2, PK00497.1_3, PK00498.1_2, PK00501.1, PK00503.1, PK00507.1, PK00507.1_2, PK00507.1_3, PK00507.2, PK00507.2_2, PK00507.2_3, PK00520.1_2, PK00525.1_3, PK00525.2, PK00526.1_8, PK00527.1,
PK00529.1, PK00530.1, PK00535.1, PK00537.1, PK00537.1_2, PK00539.1, PK00539.1_3, PK00543.1_2, PK00547.1, PK00548.2, PK00548.2_2, PK00551.1, PK00555.1_2, PK00555.2_2, PK00557.1, PK00560.1_3, PK00561.1_6, PK00570.2, PK00572.1_3, PK00574.1_2, PK00575.2, PK00576.2, PK00579.1_3, PK00586.1, PK00593.1,
PK00593.1_2, PK00594.1, PK00601.1_2, PK00601.1_3, PK00602.1, PK00610.3_2, PK00611.2, PK00614.1, PK00614.1_2, PK00629.1, PK00629.1_2, PK00629.2, PK00629.2_2, PK00630.1_2, PK00630.5, PK00636.1_3, PK00637.1_3, PK00648.1_3, PK00653.1, PK00659.2, PK00663.1_4, PK00663.2_2, PK00665.1, PK00665.2, PK00670.1,
PK00670.2, PK00670.3, PK00670.4, PK00673.1_2, PK00674.1, PK00679.1, PK00679.1_2, PK00690.1_2, PK00690.1_3, PK00697.1, PK00699.2, PK00699.4, PK00699.4_2, PK00700.1_2, PK00702.12, PK00702.5, PK00713.1_3, PK00713.2, PK00713.2_2, PK00715.1, PK00733.1, PK00734.1, PK00736.5_2, PK00743.1, PK00749.1,
PK00749.2, PK00753.1, PK00753.1_2, PK00765.1, PK00772.1, PK00772.2_2, PK00776.2, PK00778.2, PK00784.1, PK00785.1_3, PK00795.1, PK00801.1_4, PK00801.2_2, PK00814.1, PK00814.2, PK00831.5_2, PK00832.1, PK00833.1_2, PK00833.1_4, PK00833.2_3, PK00833.4, PK00834.1_5, PK00834.2_4, PK00834.3_2, PK00838.1_2,
PK00844.3, PK00849.1, PK00850.1_4, PK00851.1, PK00854.1_2, PK00855.1_3, PK00855.2_2, PK00861.2, PK00864.1, PK00864.2, PK00864.3, PK00872.1, PK00872.1_5, PK00872.3, PK00874.1, PK00886.2, PK00886.4, PK00900.1, PK00900.1_2, PK00907.1, PK00919.1, PK00921.1_4, PK00921.3_4, PK00922.1_2, PK00926.1,
PK00927.1, PK00927.1_2, PK00929.1_2, PK00941.1, PK00942.1, PK00949.1, PK00954.1_3, PK00965.1, PK00966.1_3, PK00966.2_3, PK00976.2, PK00989.1_2, PK00991.1_2, PK00992.1, PK00992.1_5, PK00992.1_6, PK00994.1_2, PK00994.2_2, PK00994.2_3, PK00997.1_2, PK00997.2_2, PK01007.1, PK01014.1, PK01015.1, PK01015.2,
PK01021.1_2, PK01023.10, PK01023.11_4, PK01023.14_146, PK01023.14_162, PK01023.14_167, PK01023.14_20, PK01023.14_23, PK01023.14_40, PK01023.14_45, PK01023.14_50, PK01023.14_66, PK01023.14_77, PK01023.14_81, PK01023.14_89, PK01023.20, PK01023.3_5, PK01023.3_6, PK01023.4_13, PK01023.4_3, PK01023.8, PK01023.9_3, PK01024.1_2, PK01025.1_2, PK01025.1_3,
PK01028.14, PK01028.17, PK01031.1, PK01031.2, PK01032.1, PK01032.1_2, PK01035.1, PK01038.3, PK01038.3_2, PK01038.5_13, PK01038.5_6, PK01038.7, PK01041.1, PK01042.1_3, PK01042.2_2, PK01044.1, PK01047.1_2, PK01049.1_2, PK01051.1, PK01052.1, PK01053.1_2, PK01053.1_5, PK01058.1_2, PK01061.2, PK01061.2_2,
PK01073.1, PK01073.3, PK01075.1, PK01081.1_2, PK01081.2_3, PK01087.3, PK01092.1_2, PK01094.1, PK01100.3_3, PK01100.3_4, PK01100.3_5, PK01100.5, PK01100.5_2, PK01100.5_3, PK01119.1_2, PK01122.2_2, PK01144.1, PK01145.1_2, PK01145.1_3, PK01145.2, PK01145.2_2, PK01146.2_3, PK01146.6, PK01152.1_4, PK01159.1,
PK01159.1_3, PK01159.1_4, PK01161.1, PK01162.2, PK01165.2_2, PK01166.4, PK01167.2, PK01169.1_2, PK01170.1, PK01171.7, PK01171.8, PK01177.1, PK01177.1_2, PK01183.1, PK01183.1_2, PK01183.1_3, PK01185.1, PK01187.1_2, PK01192.3, PK01192.3_2, PK01197.2, PK01197.2_2, PK01202.1_3, PK01202.1_4, PK01202.1_6,
PK01202.2_4, PK01202.3, PK01202.4, PK01202.4_2, PK01202.4_3, PK01202.4_4, PK01203.1_3, PK01203.1_6, PK01204.1, PK01208.1_3, PK01208.2_3, PK01208.3_4, PK01208.4_3, PK01211.1_3, PK01211.2_3, PK01211.3_2, PK01228.3_4, PK01228.4, PK01228.4_2, PK01230.1_2, PK01232.3, PK01237.7, PK01243.1_2, PK01255.1_2, PK01260.1,
PK01261.1, PK01261.1_2, PK01264.1, PK01264.1_4, PK01265.1, PK01265.1_2, PK01270.1, PK01271.1, PK01273.1, PK01277.1_2, PK01281.1_3, PK01283.1, PK01285.1_2, PK01289.1, PK01289.1_2, PK01291.1, PK01291.2, PK01295.1_2, PK01297.1_2, PK01297.1_3, PK01297.2_2, PK01297.2_3, PK01303.1_3, PK01303.2_2, PK01307.1,
PK01310.1, PK01311.1_2, PK01311.1_3, PK01316.2, PK01323.1_2, PK01325.2, PK01325.2_2, PK01331.1, PK01333.1_3, PK01335.1_3, PK01340.1, PK01340.2, PK01345.2, PK01345.3, PK01347.1_5, PK01348.1, PK01348.1_2, PK01349.1, PK01352.1, PK01358.1_2, PK01364.1, PK01364.1_4, PK01377.1_6, PK01379.1, PK01380.1,
PK01381.1_2, PK01381.8_2, PK01382.1, PK01382.1_2, PK01382.1_3, PK01388.1_3, PK01388.2_2, PK01388.4, PK01396.1, PK01396.1_3, PK01397.1_2, PK01399.1, PK01399.1_2, PK01401.1, PK01403.1, PK01406.1, PK01417.1_3, PK01417.1_5, PK01417.2_3, PK01426.1, PK01426.1_2, PK01426.2, PK01426.2_2, PK01426.3, PK01429.2,
PK01437.1_2, PK01441.1, PK01451.2, PK01463.1, PK01463.1_2, PK01466.1, PK01466.1_3, PK01466.2, PK01468.2, PK01468.2_2, PK01469.1_2, PK01480.1_3, PK01480.1_4, PK01487.1_127, PK01487.1_22, PK01487.1_256, PK01487.1_303, PK01487.1_626, PK01490.2, PK01490.2_2, PK01491.2_2, PK01491.4, PK01491.4_2, PK01492.1, PK01492.1_2,
PK01495.1, PK01495.1_2, PK01501.1, PK01502.3_2, PK01505.1, PK01505.2, PK01507.1, PK01509.1, PK01512.1, PK01523.1, PK01524.1, PK01524.1_2, PK01524.2_2, PK01524.4, PK01524.4_2, PK01528.1, PK01530.1, PK01530.2, PK01534.1_2, PK01535.1_6, PK01541.1, PK01544.1_3, PK01546.1, PK01549.1, PK01549.1_2,
PK01552.1, PK01552.1_2, PK01558.1_2, PK01560.2_2, PK01560.8, PK01582.1, PK01582.1_4, PK01584.1, PK01587.1_5, PK01590.1, PK01590.2, PK01593.1, PK01593.1_2, PK01594.1, PK01594.2, PK01595.1, PK01603.1, PK01605.5, PK01610.1, PK01613.1, PK01615.5, PK01616.2_2, PK01616.2_4, PK01616.4, PK01619.1_2,
PK01620.1, PK01627.1_3, PK01633.1_6, PK01642.1_3, PK01643.1, PK01644.1, PK01646.1, PK01646.2, PK01655.1, PK01656.1_2, PK01656.2_2, PK01657.1_4, PK01663.1, PK01665.4, PK01666.1_2, PK01666.1_3, PK01666.2, PK01671.1_2, PK01671.1_3, PK01673.1_3, PK01673.2_3, PK01673.3_3, PK01680.1, PK01681.1_3, PK01681.1_4,
PK01681.2_2, PK01681.2_3, PK01682.2, PK01682.3, PK01684.1, PK01688.1, PK01692.1, PK01692.3, PK01692.5, PK01696.1_2, PK01696.2_2, PK01700.1, PK01700.1_3, PK01701.1, PK01704.1, PK01705.1, PK01709.1, PK01711.6, PK01719.4, PK01721.3, PK01730.1_2, PK01733.1, PK01733.1_3, PK01733.3, PK01733.3_3,
PK01734.2, PK01734.2_2, PK01738.1_3, PK01738.2_2, PK01738.2_4, PK01738.2_6, PK01752.1_3, PK01752.2_3, PK01752.3_3, PK01755.2, PK01756.1_4, PK01760.2, PK01763.1_2, PK01763.1_3, PK01764.1, PK01765.1_4, PK01774.2_2, PK01776.1_2, PK01781.1, PK01781.1_2, PK01781.2, PK01781.2_2, PK01787.1, PK01790.3, PK01792.1,
PK01796.2, PK01796.3, PK01803.1, PK01812.1_3, PK01822.2_5, PK01823.2, PK01825.1, PK01825.2, PK01830.1_3, PK01833.1, PK01838.1, PK01839.1_3, PK01839.1_4, PK01842.1_2, PK01844.1_9, PK01848.1_3, PK01848.1_4, PK01850.1_2, PK01850.3, PK01851.1, PK01859.2, PK01866.1, PK01868.1, PK01873.1_3, PK01873.2_3,
PK01873.3_2, PK01874.1_3, PK01876.1, PK01879.1_2, PK01885.1, PK01886.5, PK01893.1_2, PK01894.1_3, PK01895.1_4, PK01896.1, PK01896.1_2, PK01896.2, PK01896.2_2, PK01898.1_2, PK01898.2, PK01899.1, PK01899.1_2, PK01906.1_4, PK01906.1_7, PK01906.2_4, PK01906.3, PK01909.3, PK01909.5, PK01912.1, PK01913.2,
PK01922.1_2, PK01923.1_2, PK01924.1_2, PK01927.1_5, PK01927.2_4, PK01927.3, PK01931.1_2, PK01937.1, PK01940.1_2, PK01944.1, PK01944.1_2, PK01950.1_2, PK01955.1, PK01956.1_2, PK01956.1_4, PK01956.1_5, PK01959.1, PK01961.1, PK01966.1, PK01970.1_16, PK01970.1_23, PK01970.1_34, PK01970.1_46, PK01970.3_10, PK01970.3_16,
PK01970.3_4, PK01972.4_2, PK01972.8, PK01978.4, PK01979.1, PK01981.1_2, PK01981.1_3, PK01993.1_5, PK01998.1_3, PK02003.1_3, PK02003.1_6, PK02005.1, PK02015.1_2, PK02015.1_3, PK02021.1_2, PK02023.1, PK02027.1_5, PK02030.1_2, PK02031.1, PK02031.3, PK02031.3_2, PK02031.4, PK02031.4_2, PK02036.1, PK02037.3,
PK02038.1, PK02042.1_3, PK02042.1_4, PK02057.1_4, PK02057.1_5, PK02059.1_2, PK02065.1, PK02065.2, PK02067.1_2, PK02076.1, PK02080.2, PK02089.1, PK02090.1, PK02090.3, PK02091.1, PK02091.1_2, PK02092.3, PK02092.3_2, PK02094.1_2, PK02098.1, PK02102.1, PK02102.1_2, PK02103.1_2, PK02103.1_3, PK02106.1_2,
PK02107.1, PK02110.2, PK02110.3_2, PK02113.1_2, PK02123.1, PK02123.2, PK02126.1_2, PK02139.1, PK02140.1, PK02140.1_3, PK02141.1, PK02147.1_2, PK02148.1_2, PK02149.1, PK02149.2, PK02155.3, PK02163.3, PK02165.2, PK02168.2_2, PK02169.1, PK02169.2, PK02169.3, PK02172.1_2, PK02172.1_3, PK02187.1,
PK02189.1, PK02192.3, PK02194.2_2, PK02194.3, PK02199.2, PK02202.3, PK02202.4, PK02207.2, PK02209.1_3, PK02209.2_2, PK02209.4, PK02212.1, PK02212.2_2, PK02214.1, PK02219.2, PK02220.1_2, PK02222.1, PK02226.1_2, PK02232.1, PK02233.1_2, PK02242.1, PK02242.1_2, PK02243.1, PK02246.1, PK02250.1_2,
PK02250.1_3, PK02251.1, PK02254.1, PK02254.2, PK02255.1, PK02256.1, PK02262.1_3, PK02267.1, PK02267.1_5, PK02271.1_4, PK02271.1_5, PK02278.1_5, PK02278.3, PK02282.1_2, PK02282.3, PK02284.2, PK02284.2_2, PK02288.1, PK02288.2, PK02291.3_2, PK02292.1, PK02293.2_4, PK02296.3, PK02296.3_2, PK02308.1_4,
PK02311.11, PK02311.1_2, PK02311.4_2, PK02311.5, PK02311.5_2, PK02311.8, PK02315.1_3, PK02315.1_4, PK02319.1, PK02321.1_2, PK02335.1, PK02338.5_2, PK02343.1, PK02343.1_2, PK02346.1_3, PK02347.1_2, PK02347.1_3, PK02347.1_4, PK02348.1, PK02354.1, PK02364.2_2, PK02365.1_2, PK02365.1_3, PK02366.2_3, PK02366.3_4,
PK02367.1, PK02367.3, PK02369.1_4, PK02372.1_2, PK02372.2_2, PK02372.4_2, PK02374.2, PK02376.1, PK02376.1_2, PK02378.1_2, PK02379.1, PK02379.1_2, PK02379.3, PK02380.1_5, PK02380.2_2, PK02380.3_2, PK02381.1_4, PK02381.1_5, PK02391.1_5, PK02393.4, PK02393.4_2, PK02394.1, PK02395.1, PK02401.1_3, PK02401.2_2,
PK02404.1_4, PK02406.1, PK02408.1_2, PK02411.1, PK02413.1_3, PK02414.1, PK02418.1_2, PK02418.3, PK02418.3_2, PK02418.3_3, PK02419.1, PK02419.2, PK02419.3, PK02419.3_3, PK02419.3_4, PK02420.1, PK02420.1_2, PK02428.1_4, PK02430.1, PK02430.2, PK02439.1, PK02447.1_7, PK02451.1, PK02454.3, PK02455.1_2,
PK02456.2, PK02456.2_2, PK02461.1, PK02465.2, PK02465.3, PK02466.1, PK02473.2, PK02474.1_2, PK02476.1, PK02477.1_4, PK02478.1_2, PK02481.1, PK02487.1, PK02487.1_2, PK02487.1_3, PK02487.1_4, PK02487.2, PK02488.1_2, PK02488.1_3, PK02488.2, PK02488.2_2, PK02488.2_3, PK02491.1, PK02497.2_2, PK02501.1,
PK02502.2_2, PK02503.1, PK02506.1, PK02512.1, PK02514.1_3, PK02515.1, PK02517.1, PK02522.1_2, PK02522.1_3, PK02522.1_4, PK02526.1, PK02529.1, PK02530.1, PK02530.1_2, PK02530.2, PK02536.1, PK02540.1, PK02540.1_2, PK02540.1_3, PK02541.1_3, PK02542.1, PK02544.1_2, PK02548.1, PK02558.1_2, PK02566.1,
PK02569.1_2, PK02573.1, PK02574.1_5, PK02578.1, PK02578.1_2, PK02578.1_3, PK02579.2_2, PK02587.1_4, PK02588.1, PK02591.1, PK02596.1, PK02598.1_2, PK02600.1_3, PK02607.2_2, PK02611.9_2, PK02617.1, PK02624.1_2, PK02630.4, PK02631.1, PK02633.1_3, PK02640.2_2, PK02640.3_2, PK02640.4_2, PK02640.5, PK02643.2,
PK02646.1_4, PK02649.1_2, PK02656.2_2, PK02658.1, PK02660.1_2, PK02664.2_2, PK02664.2_3, PK02666.1_2, PK02669.1, PK02672.1_3, PK02677.1_165, PK02677.1_2, PK02677.1_51, PK02677.1_55, PK02677.1_63, PK02677.1_85, PK02677.1_99, PK02677.2_103, PK02677.2_104, PK02677.2_123, PK02677.2_125, PK02677.2_196, PK02677.2_199, PK02677.2_2, PK02677.2_44,
PK02677.2_49, PK02677.2_55, PK02677.2_62, PK02677.2_64, PK02677.2_66, PK02677.2_76, PK02677.2_80, PK02681.2, PK02682.1, PK02682.1_3, PK02682.1_4, PK02684.1_2, PK02684.1_3, PK02684.2, PK02684.2_2, PK02684.3, PK02684.3_2, PK02684.3_3, PK02694.1_4, PK02703.1_2, PK02703.1_3, PK02703.2, PK02703.2_2, PK02707.1_2, PK02707.1_3,
PK02707.1_4, PK02708.1_2, PK02710.1, PK02710.1_3, PK02710.2_2, PK02710.2_3, PK02710.2_5, PK02710.3_3, PK02714.1_2, PK02748.1_2, PK02755.1, PK02764.1, PK02765.2_2, PK02774.1_4, PK02776.2, PK02776.3, PK02777.1, PK02778.1, PK02786.1, PK02787.1_6, PK02787.1_7, PK02787.2_3, PK02789.1_2, PK02791.1, PK02796.1_2,
PK02799.1_2, PK02799.1_3, PK02799.1_4, PK02799.3, PK02799.3_2, PK02799.4, PK02799.4_2, PK02800.1_3, PK02803.1_2, PK02811.2, PK02816.1_3, PK02821.1, PK02822.2, PK02823.1, PK02823.3, PK02840.1, PK02847.1_2, PK02856.1, PK02856.1_2, PK02859.1, PK02868.1_2, PK02868.1_3, PK02871.1, PK02877.2, PK02877.2_2,
PK02885.1, PK02886.1_2, PK02887.1, PK02887.2, PK02898.1_2, PK02898.4, PK02899.1_2, PK02902.4, PK02903.1_4, PK02903.2_3, PK02908.1, PK02908.1_2, PK02908.2, PK02909.1, PK02910.1_3, PK02923.1, PK02923.1_2, PK02925.1_2, PK02932.1_12, PK02932.1_17, PK02932.1_21, PK02932.1_27, PK02933.1, PK02939.1, PK02943.1_2,
PK02953.1_2, PK02953.1_3, PK02955.1, PK02955.2, PK02958.1_2, PK02960.1_2, PK02960.1_3, PK02965.1_2, PK02968.1, PK02970.1, PK02970.1_3, PK02972.1, PK02973.1, PK02979.1_6, PK02979.2_2, PK02983.1, PK02987.2_104, PK02987.2_118, PK02987.2_139, PK02987.2_14, PK02987.2_146, PK02987.2_166, PK02987.2_179, PK02987.2_19, PK02987.2_190,
PK02987.2_192, PK02987.2_249, PK02987.2_36, PK02987.2_46, PK02987.2_72, PK02987.2_74, PK02987.2_88, PK02987.4_107, PK02987.4_120, PK02987.4_139, PK02987.4_168, PK02987.4_176, PK02987.4_201, PK02987.4_21, PK02987.4_218, PK02987.4_228, PK02987.4_24, PK02987.4_287, PK02987.4_290, PK02987.4_292, PK02987.4_45, PK02987.4_55, PK02987.4_81, PK02987.4_98, PK02988.4,
PK02990.2, PK02990.2_2, PK02990.3, PK02990.5, PK02996.1_2, PK02996.1_3, PK03003.1, PK03008.1, PK03014.1, PK03014.1_2, PK03018.1, PK03024.1, PK03024.3, PK03027.1, PK03028.1, PK03034.1, PK03045.2_3, PK03049.1_2, PK03049.2_2, PK03051.1, PK03058.1_10, PK03079.1, PK03082.1, PK03082.2, PK03091.1,
PK03093.1, PK03096.1_3, PK03096.1_5, PK03096.1_7, PK03100.1_3, PK03100.1_6, PK03100.2_3, PK03100.2_6, PK03101.1_2, PK03105.1_3, PK03106.1, PK03106.2, PK03107.1_2, PK03107.2_2, PK03107.3_3, PK03107.3_4, PK03107.6, PK03107.6_2, PK03107.7, PK03108.2_2, PK03108.2_3, PK03112.1, PK03118.1, PK03119.1_3, PK03120.1,
PK03120.2, PK03121.1_2, PK03128.2, PK03132.1_2, PK03133.1, PK03136.2, PK03137.1_2, PK03147.1, PK03150.1, PK03154.1, PK03155.1_3, PK03166.1_2, PK03166.1_3, PK03168.1_5, PK03168.1_6, PK03168.1_8, PK03168.2_3, PK03168.2_4, PK03168.2_6, PK03173.1_2, PK03173.1_3, PK03179.1_2, PK03182.1, PK03185.1_5, PK03185.1_7,
PK03189.1, PK03189.1_3, PK03193.1, PK03200.1, PK03200.1_2, PK03200.1_5, PK03200.2, PK03200.2_2, PK03200.2_4, PK03201.1_2, PK03203.1, PK03205.1, PK03213.1, PK03221.1_4, PK03221.1_5, PK03223.1, PK03225.1_2, PK03228.7, PK03230.1_3, PK03232.2_2, PK03236.1, PK03239.1_3, PK03239.1_5, PK03239.2_3, PK03239.3_4,
PK03242.3_2, PK03246.3, PK03246.3_2, PK03246.5, PK03247.1, PK03249.1_2, PK03254.1_2, PK03254.1_3, PK03255.1, PK03265.1, PK03268.1_3, PK03271.1_2, PK03278.1_2, PK03281.1, PK03281.1_2, PK03285.1, PK03292.1, PK03294.1, PK03295.1_3, PK03296.2_2, PK03300.1_3, PK03300.1_5, PK03303.1, PK03304.1, PK03307.2_6,
PK03313.1, PK03317.1_13, PK03321.1, PK03321.2, PK03328.3, PK03331.1, PK03339.1, PK03343.1_2, PK03345.1, PK03346.1, PK03353.2_2, PK03353.3, PK03357.2_2, PK03357.5_2, PK03358.1_3, PK03359.1, PK03364.1_2, PK03364.2_2, PK03375.1, PK03376.1_2, PK03378.1, PK03400.3, PK03400.3_2, PK03400.3_3, PK03401.1,
PK03401.1_2, PK03408.1, PK03411.1, PK03412.1, PK03414.1, PK03414.1_2, PK03421.1, PK03426.2, PK03429.1_4, PK03429.2, PK03429.4, PK03429.5, PK03435.1, PK03436.2_2, PK03437.1, PK03439.1, PK03445.1, PK03446.2, PK03449.1_2, PK03451.1, PK03454.3_2, PK03455.1, PK03455.2, PK03457.1, PK03467.1,
PK03469.1_2, PK03474.1_5, PK03474.1_6, PK03477.1_5, PK03477.2_2, PK03477.2_3, PK03477.3_2, PK03478.3, PK03479.3, PK03487.1, PK03487.1_2, PK03487.2, PK03487.2_2, PK03488.1, PK03492.1_3, PK03492.2_2, PK03492.2_3, PK03492.4, PK03494.3_2, PK03495.1, PK03497.1, PK03511.3, PK03511.6, PK03523.1_2, PK03525.1_2,
PK03527.1_4, PK03530.1_3, PK03530.2_2, PK03532.1_2, PK03535.2_2, PK03541.1_2, PK03541.1_4, PK03547.1, PK03550.1_2, PK03555.1, PK03555.1_2, PK03555.2, PK03558.1_2, PK03558.2, PK03559.1_2, PK03563.1, PK03568.1, PK03568.3_5, PK03568.5_2, PK03569.1_2, PK03572.1_3, PK03582.1_2, PK03586.2, PK03586.2_2, PK03600.1_2,
PK03600.2, PK03609.1, PK03609.1_2, PK03609.2, PK03617.1_2, PK03617.2_2, PK03617.2_3, PK03617.3_2, PK03622.1_2, PK03622.1_3, PK03630.1, PK03630.1_4, PK03632.2, PK03632.4, PK03637.1, PK03639.1, PK03639.1_4, PK03639.1_5, PK03643.1, PK03643.2, PK03645.1_2, PK03645.2_3, PK03648.2_2, PK03649.1_3, PK03654.1,
PK03654.1_2, PK03655.1_2, PK03655.2_2, PK03655.3_2, PK03657.1_4, PK03657.1_5, PK03658.1, PK03659.1, PK03660.1_2, PK03669.1, PK03675.1, PK03679.1, PK03679.1_2, PK03686.1, PK03687.1, PK03687.1_3, PK03687.2, PK03691.1, PK03701.1, PK03701.2, PK03707.2, PK03711.1, PK03715.1_2, PK03724.1, PK03729.1_2,
PK03729.2, PK03734.1, PK03735.2, PK03736.1_2, PK03736.2_2, PK03736.3, PK03747.1, PK03752.1, PK03755.1, PK03755.1_2, PK03758.2, PK03758.2_2, PK03762.1_5, PK03762.1_7, PK03762.1_8, PK03764.1, PK03772.1, PK03772.1_3, PK03772.3, PK03780.1, PK03791.1, PK03806.1, PK03809.1, PK03813.1, PK03818.1_2,
PK03821.1, PK03827.1_3, PK03838.1, PK03838.2, PK03838.2_2, PK03838.2_5, PK03842.2_3, PK03847.1, PK03847.1_2, PK03848.1, PK03851.4, PK03851.4_2, PK03852.1, PK03854.2, PK03854.3, PK03854.4, PK03854.4_2, PK03854.6, PK03860.1_2, PK03860.1_3, PK03861.4, PK03863.1, PK03872.2_2, PK03872.3, PK03878.1,
PK03886.1, PK03886.1_2, PK03887.1, PK03887.1_2, PK03889.2, PK03889.2_2, PK03894.1_2, PK03897.1, PK03905.1, PK03905.1_12, PK03907.1_4, PK03913.1, PK03913.1_3, PK03913.1_4, PK03929.1, PK03930.1, PK03931.1, PK03931.3, PK03932.2, PK03938.1, PK03943.1, PK03943.1_2, PK03943.2, PK03943.2_2, PK03945.1_2,
PK03948.1_2, PK03951.1, PK03954.1_2, PK03955.1, PK03957.1, PK03957.1_3, PK03957.2, PK03959.1_2, PK03961.1_2, PK03962.1, PK03973.1_2, PK03977.1, PK03978.1, PK03978.1_4, PK03978.1_5, PK03978.2, PK03978.2_2, PK03983.1, PK03987.1_2, PK03987.2, PK03991.1_4, PK04000.1, PK04000.1_2, PK04001.1_3, PK04001.1_4,
PK04001.2_2, PK04004.1_2, PK04004.1_3, PK04004.1_4, PK04004.1_5, PK04007.1_3, PK04007.1_4, PK04015.1_4, PK04016.1, PK04016.2, PK04016.3, PK04016.4, PK04017.1, PK04018.1, PK04019.2, PK04020.1, PK04020.1_2, PK04023.1_2, PK04024.1_4, PK04025.1_3, PK04025.1_4, PK04026.1, PK04029.1_2, PK04029.1_6, PK04029.2_2,
PK04029.2_6, PK04030.1_2, PK04033.1, PK04038.1, PK04039.1_4, PK04039.3_2, PK04043.1, PK04043.5, PK04046.1_2, PK04046.1_3, PK04056.1_2, PK04057.1_2, PK04061.1_3, PK04061.1_5, PK04061.2_2, PK04061.2_4, PK04068.1_4, PK04068.2_2, PK04074.1, PK04075.1, PK04078.1, PK04078.1_4, PK04085.1, PK04088.1_3, PK04089.1,
PK04103.1_2, PK04104.1, PK04107.1, PK04109.1, PK04110.1, PK04113.1, PK04113.3, PK04115.1, PK04122.1, PK04129.1_3, PK04132.1, PK04143.1, PK04162.1_2, PK04167.1, PK04167.2, PK04179.1, PK04181.1, PK04181.2, PK04187.1, PK04189.1_2, PK04189.1_3, PK04193.1, PK04194.1_2, PK04194.2, PK04194.2_2,
PK04197.1_2, PK04205.1, PK04206.1, PK04218.2, PK04218.4, PK04218.4_2, PK04223.1, PK04239.1_3, PK04239.1_4, PK04241.3, PK04247.1_2, PK04249.1, PK04249.2, PK04249.2_2, PK04251.1, PK04256.1_3, PK04256.1_4, PK04256.2_2, PK04256.3_4, PK04257.1, PK04266.1_2, PK04266.1_4, PK04271.1, PK04276.1, PK04277.1_2,
PK04278.1_3, PK04280.1_2, PK04280.1_3, PK04285.1_4, PK04285.1_5, PK04289.1, PK04289.1_2, PK04289.1_3, PK04292.1, PK04302.1, PK04302.1_2, PK04305.1, PK04308.1, PK04314.1_2, PK04314.1_4, PK04314.2_2, PK04314.2_4, PK04316.1_2, PK04316.2, PK04316.2_2, PK04317.1, PK04318.1, PK04318.1_2, PK04320.1, PK04321.1_3,
PK04322.1, PK04322.1_2, PK04327.1, PK04334.1, PK04336.2_2, PK04336.2_3, PK04338.2, PK04339.1, PK04348.1_2, PK04352.1_3, PK04354.1_2, PK04356.2, PK04359.1_4, PK04367.1, PK04369.1, PK04369.1_2, PK04370.1, PK04371.1_2, PK04372.1_2, PK04372.1_3, PK04374.1_3, PK04375.1_3, PK04378.2, PK04380.1_2, PK04380.1_3,
PK04380.1_4, PK04381.2_4, PK04393.1, PK04395.3_2, PK04396.3, PK04396.3_2, PK04404.1, PK04405.3, PK04408.1_3, PK04410.1_2, PK04414.1, PK04429.1, PK04429.1_2, PK04437.1_15, PK04437.1_17, PK04437.1_20, PK04437.1_21, PK04441.1, PK04441.1_2, PK04445.2, PK04450.1_2, PK04450.1_3, PK04450.1_4, PK04453.1, PK04453.1_2,
PK04455.1_3, PK04456.1_3, PK04461.1_3, PK04462.1, PK04466.1, PK04474.3, PK04475.1, PK04475.1_2, PK04478.2, PK04481.1_2, PK04487.1, PK04487.1_3, PK04497.1_2, PK04497.1_4, PK04499.1_2, PK04507.1, PK04523.1, PK04523.2, PK04525.1, PK04531.1_6, PK04545.1, PK04551.2, PK04553.2, PK04556.1, PK04561.1_2,
PK04562.1, PK04562.1_2, PK04564.2, PK04568.1, PK04568.1_3, PK04568.1_5, PK04571.1_3, PK04575.1_3, PK04575.1_4, PK04578.1, PK04578.1_3, PK04578.2, PK04578.2_2, PK04578.3_2, PK04581.1_3, PK04586.1_2, PK04587.3, PK04590.1, PK04590.1_2, PK04591.1, PK04595.1_3, PK04595.1_5, PK04599.1, PK04599.1_2, PK04602.1_3,
PK04604.1, PK04609.1, PK04615.2_2, PK04617.1_4, PK04619.2, PK04625.1, PK04628.1, PK04629.1, PK04631.1_2, PK04637.1_3, PK04637.2, PK04637.2_2, PK04646.1, PK04646.1_2, PK04647.3, PK04649.1, PK04650.1, PK04653.1, PK04655.1, PK04656.1_2, PK04657.1_2, PK04658.1_4, PK04666.1, PK04671.1, PK04675.1,
PK04687.1, PK04689.1, PK04694.1_2, PK04694.1_4, PK04703.1_2, PK04705.3_2, PK04707.1, PK04708.1, PK04710.1, PK04718.1, PK04718.2, PK04722.1_2, PK04728.1, PK04731.1, PK04738.1, PK04742.2_6, PK04746.1, PK04747.1, PK04748.1, PK04754.1_2, PK04757.1, PK04759.3_2, PK04759.3_3, PK04760.1, PK04767.1,
PK04769.1, PK04779.1_2, PK04779.1_3, PK04783.1, PK04786.1_2, PK04792.1, PK04795.1, PK04797.1_3, PK04815.1, PK04817.1, PK04820.1_3, PK04820.2_3, PK04822.1, PK04829.1, PK04829.2, PK04833.1, PK04833.1_2, PK04844.3, PK04849.1, PK04855.1, PK04856.1_3, PK04857.1, PK04859.2_2, PK04861.1_7, PK04865.1,
PK04867.1, PK04874.1, PK04875.1_4, PK04876.1, PK04876.1_2, PK04876.2, PK04876.2_2, PK04878.1_2, PK04880.1, PK04885.1_2, PK04887.1, PK04892.1, PK04892.1_2, PK04892.2, PK04892.2_2, PK04896.1_3, PK04904.1_2, PK04909.1, PK04910.1_5, PK04910.3_2, PK04914.1, PK04914.1_3, PK04916.1_2, PK04916.2_2, PK04919.2,
PK04919.2_2, PK04926.1_5, PK04934.1, PK04934.1_3, PK04936.1, PK04939.1_2, PK04939.1_3, PK04941.1, PK04941.1_3, PK04945.1_2, PK04960.1_2, PK04963.1, PK04964.1, PK04964.2, PK04964.2_2, PK04964.3, PK04970.1, PK04971.2, PK04979.1, PK04982.1_5, PK04982.3_2, PK04991.1, PK04991.2, PK04993.1, PK04995.1,
PK04997.1_5, PK05003.1_3, PK05003.1_4, PK05003.2_3, PK05003.3, PK05003.3_2, PK05003.4, PK05003.4_2, PK05003.7, PK05004.1_4, PK05005.1, PK05008.1, PK05011.1, PK05013.2, PK05013.2_2, PK05033.1, PK05034.1, PK05048.1, PK05053.1_2, PK05053.1_3, PK05056.2, PK05060.1, PK05062.1, PK05064.3, PK05071.1,
PK05071.1_2, PK05076.1, PK05076.2, PK05089.1, PK05089.1_2, PK05094.1_2, PK05094.2_2, PK05094.2_5, PK05094.3_2, PK05094.3_6, PK05094.4_2, PK05094.4_4, PK05094.5_2, PK05098.1_2, PK05101.1, PK05103.1, PK05103.2, PK05103.3, PK05103.4, PK05109.1_4, PK05114.1_2, PK05114.1_3, PK05115.1, PK05118.1_2, PK05121.1_3,
PK05121.1_4, PK05121.1_5, PK05121.2, PK05124.1, PK05126.1_2, PK05129.1, PK05132.1, PK05134.1, PK05145.1, PK05146.1, PK05146.2, PK05148.1, PK05148.1_2, PK05148.2_2, PK05153.1, PK05154.1, PK05158.2, PK05160.1, PK05170.1, PK05170.1_3, PK05171.1_3, PK05176.1, PK05176.1_2, PK05194.1_2, PK05195.1,
PK05209.1_2, PK05217.1_3, PK05224.1, PK05226.1_2, PK05232.1_2, PK05233.2, PK05238.1, PK05238.1_2, PK05238.1_3, PK05241.1_2, PK05245.1, PK05246.1, PK05246.1_2, PK05246.2, PK05253.1, PK05253.1_2, PK05254.1_3, PK05260.1_2, PK05262.1_2, PK05266.2, PK05267.1_2, PK05267.1_4, PK05275.1, PK05278.3, PK05278.4,
PK05283.1_2, PK05293.1, PK05294.2_3, PK05297.2, PK05297.2_2, PK05303.1_4, PK05303.5, PK05303.6, PK05306.1, PK05306.2, PK05311.1_2, PK05314.1, PK05321.2, PK05322.1, PK05324.1, PK05324.2, PK05329.2_2, PK05339.1, PK05339.1_2, PK05339.2, PK05339.2_2, PK05339.3, PK05342.1, PK05342.1_3, PK05352.1,
PK05352.1_2, PK05354.1_2, PK05364.1_2, PK05364.2, PK05367.1, PK05367.1_2, PK05373.1_2, PK05379.1_4, PK05379.1_5, PK05379.1_7, PK05381.1_4, PK05385.4_2, PK05396.1_2, PK05396.1_3, PK05400.5, PK05404.1, PK05410.1, PK05413.2, PK05414.1, PK05418.1, PK05423.3, PK05423.3_2, PK05443.1, PK05445.1, PK05445.1_2,
PK05446.1_3, PK05454.2_2, PK05459.1_2, PK05470.2, PK05476.1_2, PK05476.2_3, PK05478.1_2, PK05482.2, PK05482.2_2, PK05482.2_3, PK05484.1, PK05486.1, PK05487.1, PK05487.1_2, PK05489.1, PK05492.1, PK05492.1_2, PK05499.1_2, PK05499.1_3, PK05502.1, PK05502.2, PK05505.1, PK05505.2, PK05507.1_4, PK05507.2_3,
PK05510.1, PK05512.1_2, PK05512.1_3, PK05516.1, PK05520.1_2, PK05526.1, PK05526.2, PK05538.1, PK05542.1, PK05542.1_2, PK05542.1_3, PK05546.1_2, PK05554.1, PK05554.1_2, PK05559.1_7, PK05561.1, PK05561.1_2, PK05561.2, PK05572.1_3, PK05572.5, PK05574.2_3, PK05579.2_2, PK05581.1, PK05582.1_3, PK05586.2_3,
PK05587.1, PK05588.2, PK05588.2_2, PK05588.3, PK05595.1, PK05600.1, PK05614.1, PK05616.1_2, PK05626.1_2, PK05626.2_2, PK05627.1, PK05628.1_2, PK05646.3, PK05652.2, PK05652.3_2, PK05652.3_3, PK05655.1_2, PK05659.2, PK05661.1, PK05665.1_2, PK05672.1, PK05672.2, PK05677.2, PK05678.1_2, PK05678.1_3,
PK05678.1_4, PK05681.2_4, PK05682.2, PK05684.1, PK05685.1_2, PK05691.1, PK05693.1, PK05696.1, PK05703.1, PK05707.1_3, PK05707.2_4, PK05707.4_2, PK05709.1, PK05709.1_2, PK05729.1, PK05750.1, PK05754.1, PK05754.1_2, PK05758.1_2, PK05760.1_5, PK05764.1, PK05766.1_2, PK05767.1_3, PK05777.1_3, PK05778.1,
PK05781.3, PK05785.1, PK05785.1_2, PK05794.2, PK05795.1, PK05799.1, PK05800.1_2, PK05801.1, PK05802.2, PK05805.1, PK05818.1_2, PK05819.1, PK05830.1, PK05830.1_3, PK05830.1_4, PK05834.2, PK05839.1_3, PK05840.1, PK05841.1_2, PK05841.2, PK05843.1_4, PK05847.1_3, PK05852.1, PK05855.1_4, PK05864.1,
PK05864.2, PK05866.3, PK05871.1_3, PK05871.1_4, PK05871.1_5, PK05871.1_6, PK05871.1_7, PK05876.1, PK05883.1, PK05883.1_2, PK05886.2, PK05894.1, PK05894.1_2, PK05895.1_3, PK05901.1_2, PK05901.1_3, PK05912.1_4, PK05912.3, PK05914.1, PK05916.1_2, PK05917.2, PK05917.4, PK05924.1_4, PK05927.1_2, PK05932.1,
PK05932.1_2, PK05937.1_6, PK05938.1, PK05938.2, PK05939.2, PK05947.1_2, PK05948.1_2, PK05949.1_4, PK05949.1_5, PK05949.1_6, PK05951.1, PK05952.2, PK05954.1, PK05954.1_2, PK05954.1_3, PK05962.1, PK05962.1_2, PK05963.1, PK05963.2, PK05963.3, PK05965.1, PK05974.1_4, PK05979.2_2, PK05985.1_3, PK05985.1_5,
PK05989.1_2, PK05996.1_4, PK05998.1, PK05999.1_2, PK06009.2_2, PK06010.1_4, PK06011.4, PK06015.1_3, PK06015.2_2, PK06016.1, PK06018.1, PK06023.1, PK06023.1_2, PK06025.2, PK06025.3, PK06030.4, PK06037.1, PK06039.1, PK06040.1, PK06040.1_2, PK06041.1, PK06041.1_2, PK06041.2, PK06041.2_2, PK06049.1_3
